One subsystem of EMBL GEMs Moraxella macacae 0408225, a genome-scale metabolic model of Moraxella macacae 0408225: 10 reactions and 1 gene.
The model file names no subsystems; reactions are grouped by the subsystem or pathway that their identifiers have in BiGG, VMH, KEGG or MetaCyc, so a group may be only a fragment of its pathway.

reaction | equation | compartment | EC | gene rule | PMID
3 Hydroxyacyl ACPCoA Transacylase | (R)-3-Hydroxydecanoyl-[acyl-carrier protein] + CoA <-> Acyl carrier protein + (R)-Hydroxydecanoyl-CoA | cytosol | - | - | -
3 Hydroxyacyl ACPCoA Transacylase | (R)-3-Hydroxydodecanoyl-[acyl-carrier protein] + CoA <-> Acyl carrier protein + (R)-3-Hydroxydodecanoyl-CoA | cytosol | - | - | -
3 Hydroxyacyl ACPCoA Transacylase | (R)-3-Hydroxytetradecanoyl-[acyl-carrier protein] + CoA <-> Acyl carrier protein + (R)-3-hydroxytetradecanoyl-coa | cytosol | - | - | -
3 Hydroxyacyl ACPCoA Transacylase | (R)-3-Hydroxyhexanoyl-[acyl-carrier protein] + CoA <-> Acyl carrier protein + (R)-Hydroxyhexanoyl-CoA | cytosol | - | - | -
3 Hydroxyacyl ACPCoA Transacylase | (R)-3-Hydroxyoctanoyl-[acyl-carrier protein] + CoA <-> Acyl carrier protein + (R)-Hydroxyoctanoyl-CoA | cytosol | - | - | -
3R  3 Hydroxyacyl CoANADP oxidoreductase | 3-Oxooctanoyl-CoA + H+ + NADPH <-> NADP+ + (R)-Hydroxyoctanoyl-CoA | cytosol | 1.1.1.36 | WP_009767320.1 | -
3R  3 Hydroxyacyl CoANADP oxidoreductase | 3-Oxohexanoyl-CoA + H+ + NADPH <-> NADP+ + (R)-Hydroxyhexanoyl-CoA | cytosol | 1.1.1.36 | WP_009767320.1 | -
3R  3 Hydroxyacyl CoANADP oxidoreductase | 3-Oxotetradecanoyl-CoA + H+ + NADPH <-> NADP+ + (R)-3-hydroxytetradecanoyl-coa | cytosol | 1.1.1.36 | WP_009767320.1 | -
R  Hydroxyacyl CoANADP oxidoreductase | 3-Oxododecanoyl-CoA + H+ + NADPH <-> NADP+ + (R)-3-Hydroxydodecanoyl-CoA | cytosol | - | WP_009767320.1 | -
3R  3 Hydroxyacyl CoANADP oxidoreductase | 3-Oxodecanoyl-CoA + H+ + NADPH <-> NADP+ + (R)-Hydroxydecanoyl-CoA | cytosol | 1.1.1.36 | WP_009767320.1 | -

Subsystem: PHAs Metabolism